EMBL GEMs Thermodesulforhabdus norvegica DSM 9990, a genome-scale metabolic model of Thermodesulforhabdus norvegica DSM 9990: subsystems with one or two reactions
The model file names no subsystems; reactions are grouped by the subsystem or pathway that their identifiers have in BiGG, VMH, KEGG or MetaCyc, so a group may be only a fragment of its pathway.

Benzoate degradation
1. 3-oxoadipyl-CoA thiolase (3OXCOAT), EC 2.3.1.174
   CoA + 3-Oxoadipyl-CoA → Acetyl-CoA + Succinyl-CoA  (cytosol)
   Genes: WP_093393346.1 or WP_093394716.1 or WP_093396481.1 or WP_093396488.1

Butanoate metabolism
1. 4-hydroxybutanoyl-CoA dehydratase (4HBCOAH)
   4-Hydroxybutanoyl-CoA → H2O + Vinylacetyl-CoA  (cytosol)
   Genes: WP_093395080.1
2. HCO3 equilibration reaction (HCO3E), EC 4.2.1.1
   CO2 + H2O ⇌ H+ + Bicarbonate  (cytosol)
   Genes: none (spontaneous)

Aminosugars metabolism
1. Phosphoacetylglucosamine mutase (ACGAMPM), EC 5.4.2.3
   N-Acetyl-D-glucosamine 6-phosphate ⇌ N-Acetyl-D-glucosamine 1-phosphate  (cytosol)

Riboflavin metabolism
1. ACP1 FMN (ACP1_FMN), EC 3.1.3.2
   FMN + H2O → Phosphate + Riboflavin  (cytosol)
   Genes: WP_093395395.1

Propanoate metabolism
1. Acetyl-CoA synthase (propionate) (ACS2), EC 6.2.1.17
   ATP + CoA + Propionate (n-C3:0) → AMP + Propanoyl-CoA + Diphosphate  (cytosol)
   Genes: WP_093395346.1 or WP_093395923.1 or WP_093396377.1

Nucleotides and nucleic acids
1. Deoxycytidine kinase (ADADir), EC 2.7.1.145, 2.7.1.213, 2.7.1.74
   ATP + Deoxycytidine → ADP + DCMP + H+  (cytosol)
2. Phosphoribosylaminoimidazole synthetase (PRAIS_1), EC 6.3.3.1
   ATP + 2-(Formamido)-N1-(5-phospho-D-ribosyl)acetamidine → ADP + 5-amino-1-(5-phospho-D-ribosyl)imidazole + H+ + Phosphate  (cytosol)
   Genes: WP_093395866.1

Thiamine metabolism
1. 4 amino 5 hydroxymethyl 2 methylpyrimidine synthetase (AHMMPS)
   5-amino-1-(5-phospho-D-ribosyl)imidazole + 2 H+ → 4-Amino-5-hydroxymethyl-2-methylpyrimidine + Glycolaldehyde + Phosphate  (cytosol)
   Genes: WP_093395441.1

IMP Biosynthesis
1. Phosphoribosylaminoimidazole carboxylase (AIRCr), EC 4.1.1.21
   5-amino-1-(5-phospho-D-ribosyl)imidazole + CO2 ⇌ 5-amino-1-(5-phospho-D-ribosyl)imidazole-4-carboxylate + H+  (cytosol)
   Genes: WP_093395536.1 or (WP_093395536.1 and WP_093395846.1)

1 2 Propanediol Catabolism
1. Alcohol dehydrogenase Propanal (ALCD3ir), EC 1.1.1.202
   H+ + NADH + Propanal ⇌ NAD+ + 1-Propanol  (cytosol)
2. Methylmalonate-semialdehyde dehydrogenase (propanol) (MMSAD2), EC 1.2.1.87
   CoA + NAD+ + Propanal ⇌ H+ + NADH + Propanoyl-CoA  (cytosol)

Tryptophan metabolism
1. Aldehyde dehydrogenase (indole-3-acetaldehyde, NAD) (ALDD20x), EC 1.2.1.3
   H2O + NAD+ + Indole 3 acetaldehyde → 2 H+ + NADH + Indole 3 acetate  (cytosol)
2. Tryptophan transaminase (TRPTA), EC 2.6.1.27
   2-Oxoglutarate + L-Tryptophan ⇌ L-Glutamate + Indolepyruvate  (cytosol)
   Genes: WP_093394967.1 or WP_093395391.1

Ubiquinone Biosynthesis
1. S-adenosylmethione:2-demthylmenaquinone methyltransferase (menaquinone 8) (AMMQT8)
   2-Demethylmenaquinone 8 + S-Adenosyl-L-methionine + H+ → S-Adenosyl-L-homocysteine + Menaquinol 8  (cytosol)
   Genes: WP_093394319.1

Glycine, serine and threonine metabolism
1. Betaine-aldehyde dehydrogenase (BETALDHx), EC 1.2.1.8
   Betaine aldehyde + H2O + NAD+ → Glycine betaine + 2 H+ + NADH  (cytosol)
   Genes: WP_093393763.1

Other Amino Acid Metabolism
1. Choline dehydrogenase (CHOLD), EC 1.1.1.1
   Choline + NAD+ → Betaine aldehyde + H+ + NADH  (cytosol)
2. G glutamyltransferase (GTMLT), EC 2.3.2.2
   L-Alanine + Reduced glutathione → Cys-Gly + 5 L Glutamyl L alanine  (cytosol)

Pyrimidine metabolism
1. DCMP deaminase (DCMPDA), EC 3.5.4.12
   DCMP + H+ + H2O ⇌ DUMP + Ammonium  (cytosol)
   Genes: WP_093393990.1
2. Pyruvate kinase(5) (PYK5), EC 2.7.1.40
   H+ + IDP + Phosphoenolpyruvate → ITP + Pyruvate  (cytosol)
   Genes: WP_093395938.1

Secondary transporters
1. 2-dehydro-3-deoxy-D-gluconate transport via proton symport, reversible (DDGLCNt2r)
   2-Dehydro-3-deoxy-D-gluconate [extracellular space] + H+ [extracellular space] ⇌ 2-Dehydro-3-deoxy-D-gluconate [cytosol] + H+ [cytosol]

Folate biosynthesis
1. Dihydroneopterin aldolase (DHNPA_1)
   Dihydroneopterin → Glycolaldehyde + 2 Amino 4 hydroxy 6 hydroxymethyl 7 8 dihydropteridine  (cytosol)
2. PABB, EC 2.6.1.85
   Chorismate + Ammonium → 4-amino-4-deoxychorismate + H2O  (cytosol)

Polyprenyl Metabolism
1. Decaprenyl synthase (DPPS), EC 2.5.1.91
   Farnesyl diphosphate + 7 Isopentenyl diphosphate → 7 Diphosphate + All trans Decaprenyl diphosphate  (cytosol)
   Genes: WP_093392624.1
2. Undecaprenyl-diphosphate synthase (UDPDPS)
   Isopentenyl diphosphate + All trans Decaprenyl diphosphate → Diphosphate + Undecaprenyl diphosphate  (cytosol)
   Genes: WP_093392624.1

Fatty acid synthesis
1. Fatty acid biosynthesis (n-C14:1) (FASC141ACP)
   Dodecanoyl-ACP (n-C12:0ACP) + 2 H+ + Malonyl-[acyl-carrier protein] + NADPH → Acyl carrier protein + CO2 + H2O + NADP+ + Cis-tetradec-7-enoyl-[acyl-carrier protein] (n-C14:1)  (cytosol)

Fructose and mannose metabolism
1. D Fructose 1 phosphate D glyceraldehyde 3 phosphate lyase (FBA2), EC 4.1.2.13
   D-Fructose 1-phosphate ⇌ Dihydroxyacetone phosphate + D-Glyceraldehyde  (cytosol)
2. Mannose 1 phosphate guanylyltransferase (MAN1PT), EC 2.7.7.13
   GTP + H+ + D-Mannose 1-phosphate → GDP-D-mannose + Diphosphate  (cytosol)
   Genes: WP_093392530.1

Methane metabolism
1. Formate dehydrogenase (FDH), EC 1.2.1.2
   Formate + NAD+ → CO2 + NADH  (cytosol)
   Genes: WP_093394053.1 and WP_093395973.1

Wood Ljungadhl Pathway
1. Formate Dehydrogenase(Ferredoxin dependent) (FDH7)
   CO2 + H+ + Ferredoxin (reduced form 4:2) → Formate + Ferredoxin (oxidized form 4:2)  (cytosol)
   Genes: WP_093393949.1 or WP_093395222.1
2. 5,10-methylenetetrahydrofolate reductase (Ferredoxin) Electron bifurcating (MTHFR5)
   H+ + 5,10-Methylenetetrahydrofolate + 2 NADH + Ferredoxin (oxidized form 4:2) ⇌ 5-Methyltetrahydrofolate + 2 NAD+ + Ferredoxin (reduced form 4:2)  (cytosol)
   Genes: WP_093393330.1 and WP_093393332.1

Phosphate and sulfur
1. FmnRD dependent monooxygenase  methanesulfonate (FDMO_1)
   Methanesulfonate + O2 + Flavin mononucleotide reduced → Formaldehyde + FMN + H+ + H2O + Sulfite  (cytosol)

Membrane bioenergetics
1. FMN reductase  NADPH dependent (FMNRy)
   FMN + H+ + NADPH → NADP+ + Flavin mononucleotide reduced  (cytosol)
   Genes: WP_093396516.1

Putative Transporters
1. D-galactarte transport via proton symport, reversible (GALCTt2r)
   D-Galactarate [extracellular space] + H+ [extracellular space] ⇌ D-Galactarate [cytosol] + H+ [cytosol]

Membrane Metabolism
1. GGLUCT2
   5 L Glutamyl L alanine → L-Alanine + 5-Oxoproline  (cytosol)

Galactose metabolism
1. Beta-glucuronidase (tryptophanyl) (GLCAASE3)
   H2O + Tryptophanyl-beta-D-glucuronide → D-Glucuronate + H+ + L-Tryptophan  (cytosol)
2. Glucuronosyltransferase (tryptophanyl) (GLCURT)
   L-Tryptophan + UDP-D-glucuronate ⇌ UDP + Tryptophanyl-beta-D-glucuronide  (cytosol)

Glutamate metabolism
1. Glutamine synthetase (GLNS), EC 6.3.1.2
   ATP + L-Glutamate + Ammonium → ADP + L-Glutamine + H+ + Phosphate  (cytosol)
   Genes: WP_093395979.1
2. Glutamate dehydrogenase  NAD (GLUDxi), EC 1.4.1.4
   L-Glutamate + H2O + NAD+ → 2-Oxoglutarate + H+ + NADH + Ammonium  (cytosol)
   Genes: WP_093392923.1

Glyoxylate Metabolism
1. Glyoxalate carboligase (GLXCL), EC 4.1.1.47
   2 Glyoxylate + H+ → 2-Hydroxy-3-oxopropanoate + CO2  (cytosol)

Glyoxylate and dicarboxylate metabolism
1. Glycolate oxidase (GLYCTO1), EC 1.1.3.15
   Glycolate + O2 → Glyoxylate + Hydrogen peroxide  (cytosol)
   Genes: WP_093396451.1

Methylglyoxal Metabolism
1. Hydroxyacylglutathione hydrolase (GLYOX), EC 3.1.2.6
   H2O + (R)-S-Lactoylglutathione → Reduced glutathione + H+ + D-Lactate  (cytosol)
   Genes: WP_093393689.1 or WP_093393768.1
2. Methylglyoxal synthase (MGSA), EC 4.2.3.3
   Dihydroxyacetone phosphate → Methylglyoxal + Phosphate  (cytosol)
   Genes: none (spontaneous)

Calvin cycle/Pentose phosphate pathway
1. Glyoxalase I; Ni-dependent (GLYOX_1), EC 4.4.1.5
   (R)-S-Lactoylglutathione ⇌ Reduced glutathione + Methylglyoxal  (cytosol)

Tyrosine metabolism
1. 2-hydroxyhepta-2,4-diene-1,7-dioate isomerase (HHDDI)
   2-Hydroxyhepta-2-4-dienedioate ⇌ 2-Oxohept-3-ene-1,7-dioate  (cytosol)
   Genes: WP_093394598.1

Glycine, serine, alanine, and threonine metabolism
1. HSDx, EC 1.1.1.3
   L-Homoserine + NAD+ ⇌ L-Aspartate 4-semialdehyde + H+ + NADH  (cytosol)
2. Threonine aldolase (THRAi), EC 4.1.2.5
   L-Threonine → Acetaldehyde + Glycine  (cytosol)
   Genes: WP_093394247.1

Photosynthesis
1. Mehler reaction (MEHLER), EC 1.6.3.2
   H+ + NADPH + 0.5 O2 → H2O + NADP+  (cytosol)
   Genes: WP_093395598.1

Inositol phosphate metabolism
1. Myo Inositol 1 phosphate synthase (MI1PS), EC 5.5.1.4
   D-Glucose 6-phosphate → 1D-myo-Inositol 1-phosphate  (cytosol)
   Genes: WP_093393601.1 or WP_093394354.1

Nicotinate and nicotinamide metabolism
1. NAPRTase (NAPRT), EC 2.4.2.11
   H+ + Nicotinate + 5-Phospho-alpha-D-ribose 1-diphosphate → Nicotinate D-ribonucleotide + Diphosphate  (cytosol)
   Genes: WP_093395296.1

Other
1. Ammomnium proton dissociation (NH3c)
   H+ + Ammonia ⇌ Ammonium  (cytosol)
   Genes: none (spontaneous)

Biomass and maintenance functions
1. Nucleoside-triphosphatase (ATP) (NTP1), EC 3.6.4.9
   ATP + H2O → ADP + H+ + Phosphate  (cytosol)
   Genes: WP_093393452.1 or WP_093395113.1 or WP_093395918.1
2. ATP maintenance requirement (ATPM), EC 3.6.1.15, 3.6.1.3, 3.6.1.5
   ATP + H2O → ADP + H+ + Phosphate  (cytosol)
   Genes: none (spontaneous)

Glutathione metabolism
1. 5-Oxoproline amidohydrolase (ATP-hydrolysing) (ir) (OPAH), EC 3.5.2.9
   ATP + 2 H2O + 5-Oxoproline → ADP + L-Glutamate + H+ + Phosphate  (cytosol)
   Genes: WP_093395184.1

Photorespiration/Glyoxylate Degredation
1. Oxalate decarboxylase (OXADC), EC 4.1.1.2
   H+ + Oxalate → CO2 + Formate  (cytosol)
   Genes: WP_093393070.1

Sulfur metabolism
1. PAPSSH, EC 3.6.2.2
   H2O + 3'-Phosphoadenylyl sulfate → 2 H+ + Adenosine 3',5'-bisphosphate + Sulfate  (cytosol)
2. Sulfite reductase (menaquinol) periplasmic (SULR2pp)
   3 Menaquinol 8 [cytosol] + 2 H+ [periplasm] + Sulfite [periplasm] → 3 Menaquinone 8 [cytosol] + 3 H2O [periplasm] + Hydrogen sulfide [periplasm]

TCA cycle
1. Pyruvate carboxylase (PC), EC 6.4.1.1
   ATP + Bicarbonate + Pyruvate → ADP + H+ + Oxaloacetate + Phosphate  (cytosol)
   Genes: WP_093392790.1 or WP_093395044.1 or WP_093395046.1 or (WP_093395044.1 and WP_093395903.1)

Respiration
1. Polyphosphate kinase (PPK2r)
   ATP + Diphosphate → ADP + Inorganic triphosphate  (cytosol)

Redox Metabolism
1. Peroxidase (multiple substrates) (PRDX), EC 1.11.1.7
   Hydrogen peroxide + Methanol → Formaldehyde + 2 H2O  (cytosol)
   Genes: WP_093393465.1

Pentose and glucuronate interconversions
1. RBK Dr (RBK_Dr), EC 2.7.1.16, 2.7.1.47
   ATP + D-Ribulose → ADP + H+ + D-Ribulose 5-phosphate  (cytosol)

Oxidoreduction of electron transfer metabolites
1. Succinyl-coA reductase (NADPH) (SSCOARy), EC 1.2.1.76
   H+ + NADPH + Succinyl-CoA ⇌ CoA + NADP+ + Succinic semialdehyde  (cytosol)
   Genes: WP_093393763.1

SUCC transport
1. Succinate transport via ABC system (SUCCabc)
   ATP [cytosol] + H2O [cytosol] + Succinate [extracellular space] → ADP [cytosol] + H+ [cytosol] + Phosphate [cytosol] + Succinate [cytosol]
   Genes: WP_093392745.1

ATP-driven transport
1. L-threonine transport via ABC system (THRabc)
   ATP [cytosol] + H2O [cytosol] + L-Threonine [extracellular space] → ADP [cytosol] + H+ [cytosol] + Phosphate [cytosol] + L-Threonine [cytosol]
   Genes: WP_093395090.1 and WP_093395091.1 and WP_093395093.1 and WP_093395095.1 and WP_093395096.1

Aromatic Compounds Degradation, Toluene Pathway
1. Toluene monooxygenase  pWW0 (XMO), EC 1.14.13, 1.14.13.
   H+ + NADH + O2 + Toluene → H2O + NAD+ + Benzyl alcohol  (cytosol)